Organism: Egicoccus halophilus. Proteins placed by automatic annotation (unreviewed entries).

Member: D-alanine--D-alanine ligase (EC 6.3.2.4). Genes: ddlA (GCM10011354_02740, A0A8J3A7Q7), ddl (GCM10011354_19010, A0A8J3AAF9)
  2 D-alanine + ATP = D-alanyl-D-alanine + ADP + phosphate + H(+) [RHEA:11224]
Member: UDP-N-acetylmuramate dehydrogenase (EC 1.3.1.98). Genes: murB1 (GCM10011354_08560, A0A8J3ER72)
  UDP-N-acetyl-alpha-D-muramate + NADP(+) = UDP-N-acetyl-3-O-(1-carboxyvinyl)-alpha-D-glucosamine + NADPH + H(+) [RHEA:12248]
Member: glutamate racemase (EC 5.1.1.3). Genes: murI (GCM10011354_18500, A0A8J3AA98)
  L-glutamate = D-glutamate [RHEA:12813]
Member: UDP-N-acetylmuramoyl-L-alanine--D-glutamate ligase (EC 6.3.2.9). Genes: murD (GCM10011354_08520, A0A8J3ETP4)
  UDP-N-acetyl-alpha-D-muramoyl-L-alanine + D-glutamate + ATP = UDP-N-acetyl-alpha-D-muramoyl-L-alanyl-D-glutamate + ADP + phosphate + H(+) [RHEA:16429]
Member: UDP-N-acetylglucosamine 1-carboxyvinyltransferase (EC 2.5.1.7). Genes: murA (GCM10011354_07100, A0A8J3A7Q3)
  phosphoenolpyruvate + UDP-N-acetyl-alpha-D-glucosamine = UDP-N-acetyl-3-O-(1-carboxyvinyl)-alpha-D-glucosamine + phosphate [RHEA:18681]
Member: UDP-N-acetylmuramate--L-alanine ligase (EC 6.3.2.8). Genes: murC (GCM10011354_08550, A0A8J3ET27)
  UDP-N-acetyl-alpha-D-muramate + L-alanine + ATP = UDP-N-acetyl-alpha-D-muramoyl-L-alanine + ADP + phosphate + H(+) [RHEA:23372]
Member: UDP-N-acetylmuramoyl-L-alanyl-D-glutamate--2,6-diaminopimelate ligase (EC 6.3.2.13). Genes: murE (GCM10011354_08490, A0A8J3A669)
  UDP-N-acetyl-alpha-D-muramoyl-L-alanyl-D-glutamate + meso-2,6-diaminopimelate + ATP = UDP-N-acetyl-alpha-D-muramoyl-L-alanyl-gamma-D-glutamyl-meso-2,6-diaminopimelate + ADP + phosphate + H(+) [RHEA:23676]
Member: UDP-N-acetylmuramoyl-tripeptide--D-alanyl-D-alanine ligase (EC 6.3.2.10). Genes: murF (GCM10011354_08500, A0A8J3A6A7)
  D-alanyl-D-alanine + UDP-N-acetyl-alpha-D-muramoyl-L-alanyl-gamma-D-glutamyl-meso-2,6-diaminopimelate + ATP = UDP-N-acetyl-alpha-D-muramoyl-L-alanyl-gamma-D-glutamyl-meso-2,6-diaminopimeloyl-D-alanyl-D-alanine + ADP + phosphate + H(+) [RHEA:28374]
Member: phospho-N-acetylmuramoyl-pentapeptide-transferase (EC 2.7.8.13). Genes: mraY (GCM10011354_08510, A0A8J3A8E7)
  UDP-N-acetyl-alpha-D-muramoyl-L-alanyl-gamma-D-glutamyl-meso-2,6-diaminopimeloyl-D-alanyl-D-alanine + di-trans,octa-cis-undecaprenyl phosphate = di-trans,octa-cis-undecaprenyl diphospho-N-acetyl-alpha-D-muramoyl-L-alanyl-D-glutamyl-meso-2,6-diaminopimeloyl-D-alanyl-D-alanine + UMP [RHEA:28386]
Member: undecaprenyldiphospho-muramoylpentapeptide beta-N-acetylglucosaminyltransferase (EC 2.4.1.227). Genes: murG (GCM10011354_08540, A0A8J3AD43)
  di-trans,octa-cis-undecaprenyl diphospho-N-acetyl-alpha-D-muramoyl-L-alanyl-D-glutamyl-meso-2,6-diaminopimeloyl-D-alanyl-D-alanine + UDP-N-acetyl-alpha-D-glucosamine = di-trans,octa-cis-undecaprenyl diphospho-[N-acetyl-alpha-D-glucosaminyl-(1->4)]-N-acetyl-alpha-D-muramoyl-L-alanyl-D-glutamyl-meso-2,6-diaminopimeloyl-D-alanyl-D-alanine + UDP + H(+) [RHEA:31227]
Other members. Genes: mviN (GCM10011354_10630, A0A8J3AC45), GCM10011354_11240 (A0A8J3ADN6), GCM10011354_08720 (A0A8J3EWT2)

Pathway: peptidoglycan biosynthesis (cell wall biogenesis) in Egicoccus halophilus.
